MapMan bin: Amino acid metabolism > glutamate group amino acid biosynthesis > glutamate-derived amino acids > ornithine > N2-acetylornithine deacetylase
Species: Glycine max
Database: MapMan bin assignment (MapMan store resource 533)
Identifier: 4.1.1.1.6
Parent bin: Amino acid metabolism > glutamate group amino acid biosynthesis > glutamate-derived amino acids > ornithine

Genes assigned to this bin (2):
- LOC100814676 (acetylornithine deacetylase)
- glyma.01g198600
